Pathway: Oxidative phosphorylation - Sphingomonas cannabina
KEGG pathway scab00190
Organism: Sphingomonas cannabina (Prokaryotes > Bacteria > Alphaproteobacteria > Sphingomonas)
Projected from a reference pathway through KEGG orthologs, so not all of it need apply to this organism.
Class: Metabolism > Energy metabolism

Reactions
Succinate + Quinone => Fumarate + Hydroquinone. Quinone + Succinate <=> Hydroquinone + Fumarate (R02164, EC 1.3.5.1). Catalysed by succinate dehydrogenase flavoprotein subunit: sdhA (LZK98_02305); succinate dehydrogenase iron-sulfur subunit: LZK98_03020; succinate dehydrogenase cytochrome b subunit: sdhC (LZK98_02315); succinate dehydrogenase membrane anchor subunit: sdhD (LZK98_02310).
Ubiquinone + NADH + H+ => Ubiquinol + NAD+. Ubiquinone + NADH + H+ + 4 H+ <=> Ubiquinol + NAD+ + 4 H+ (R11945, EC 7.1.1.2). Catalysed by NADH-quinone oxidoreductase subunit A: LZK98_12565; NADH-quinone oxidoreductase subunit B: LZK98_12560; NADH-quinone oxidoreductase subunit C: LZK98_12555; NADH-quinone oxidoreductase subunit D: LZK98_12550; NADH-quinone oxidoreductase subunit E: LZK98_12540; NADH-quinone oxidoreductase subunit F: nuoF (LZK98_12530); NADH-quinone oxidoreductase subunit G: nuoG (LZK98_12525); NADH-quinone oxidoreductase subunit H: nuoH (LZK98_12515); NADH-quinone oxidoreductase subunit I: nuoI (LZK98_12510); NADH-quinone oxidoreductase subunit J: LZK98_12505; NADH-quinone oxidoreductase subunit K: nuoK (LZK98_12500); NADH-quinone oxidoreductase subunit L: nuoL (LZK98_12495); NADH-quinone oxidoreductase subunit M: LZK98_12490; NADH-quinone oxidoreductase subunit N: nuoN (LZK98_12485).

Other genes on the map
petA (LZK98_04435): ubiquinol-cytochrome c reductase iron-sulfur subunit [K00411; EC 7.1.1.8]
LZK98_04440: cytochrome b N-terminal domain-containing protein [K00412]
LZK98_04445: cytochrome c1 [K00413]
LZK98_03710: heme o synthase [K02257; EC 2.5.1.141]
cyoD (LZK98_14870): cytochrome o ubiquinol oxidase subunit IV [K02300]
LZK98_03695: cytochrome c oxidase subunit 3 [K02276; EC 7.1.1.9]
ctaD (LZK98_03735): cytochrome c oxidase subunit I [K02274; EC 7.1.1.9]
ctaD (LZK98_17570): cytochrome c oxidase subunit I [K02274; EC 7.1.1.9]
coxB (LZK98_03740): cytochrome c oxidase subunit II [K02275; EC 7.1.1.9]
LZK98_17575: c-type cytochrome [K02275; EC 7.1.1.9]
LZK98_03700: cytochrome c oxidase assembly protein [K02258]
LZK98_08020: COX15/CtaA family protein [K02259; EC 1.17.99.9]
cyoC (LZK98_14875): cytochrome o ubiquinol oxidase subunit III [K02299]
cyoB (LZK98_14880): cytochrome o ubiquinol oxidase subunit I [K02298; EC 7.1.1.3]
cyoA (LZK98_14885): ubiquinol oxidase subunit II [K02297; EC 7.1.1.3]
LZK98_04990: cytochrome ubiquinol oxidase subunit I [K00425; EC 7.1.1.7]
cydB (LZK98_04985): cytochrome d ubiquinol oxidase subunit II [K00426; EC 7.1.1.7]
cydX (LZK98_04980): cytochrome bd-I oxidase subunit CydX [K00424; EC 7.1.1.7]
LZK98_07320: c-type cytochrome [K08738]
LZK98_13935: cytochrome c family protein [K08738]
atpA (LZK98_07120): F0F1 ATP synthase subunit alpha [K02111; EC 7.1.2.2, 7.2.2.1]
atpD (LZK98_07130): F0F1 ATP synthase subunit beta [K02112; EC 7.1.2.2, 7.2.2.1]
LZK98_07125: F0F1 ATP synthase subunit gamma [K02115]
LZK98_07115: F0F1 ATP synthase subunit delta [K02113]
LZK98_07135: ATP synthase F1 subunit epsilon [K02114]
LZK98_16240: F0F1 ATP synthase subunit A [K02108]
LZK98_16225: F0F1 ATP synthase subunit B [K02109]
LZK98_16230: ATPase [K02109]
LZK98_16235: F0F1 ATP synthase subunit C [K02110]
ppa (LZK98_05815): inorganic diphosphatase [K01507; EC 3.6.1.1]
LZK98_11215: RNA degradosome polyphosphate kinase [K00937; EC 2.7.4.1]
ppk2 (LZK98_06540): polyphosphate kinase 2 [K22468; EC 2.7.4.34]

Modules complete in this genome
Cytochrome bd ubiquinol oxidase (M00153)
NADH:quinone oxidoreductase, prokaryotes (M00144)
Succinate dehydrogenase, prokaryotes (M00149)
Cytochrome bc1 complex respiratory unit (M00151)
Cytochrome c oxidase, prokaryotes (M00155)
Cytochrome o ubiquinol oxidase (M00417)
F-type ATPase, prokaryotes and chloroplasts (M00157)
